L-histidine degradation into L-glutamate in Microvirga thermotolerans

Class: Amino-acid degradation. Proteins placed by automatic annotation (unreviewed entries).

Sub-pathway: N-formimidoyl-L-glutamate from L-histidine
Step 1 of 3: histidine ammonia-lyase (EC 4.3.1.3). Genes: hutH (GDR74_08795, A0A5P9K274)
  L-histidine = trans-urocanate + NH4(+) [RHEA:21232]
Step 2 of 3: urocanate hydratase (EC 4.2.1.49). Genes: hutU (GDR74_08785, A0A5P9JU12)
  4-imidazolone-5-propanoate = trans-urocanate + H2O [RHEA:13101]
Step 3 of 3: imidazolonepropionase (EC 3.5.2.7). Genes: hutI (GDR74_08800, A0A5P9JYI6)
  4-imidazolone-5-propanoate + H2O = N-formimidoyl-L-glutamate [RHEA:23660]

Sub-pathway: L-glutamate from N-formimidoyl-L-glutamate (hydrolase route)
Step 1 of 1: formimidoylglutamase (EC 3.5.3.8). Genes: hutG (GDR74_15585, A0A5P9K1G6)
  N-formimidoyl-L-glutamate + H2O = formamide + L-glutamate [RHEA:22492]
